Organism: Dioscorea dumetorum
Source: MapMan bin assignment (PLAZA 5.0)

Genes assigned to this bin (3):
- DDU102G0191
- DDU184G0014
- DDU186G0011

MapMan bin: Nucleotide metabolism > pyrimidines > catabolism > beta-ureidopropionase (PYD3)
Identifier: 6.2.4.5
Parent bin: Nucleotide metabolism > pyrimidines > catabolism
